A KEGG organism pathway
Organism: Vibrio kanaloae (Prokaryotes > Bacteria > other Gammaproteobacteria > Vibrio)
Derived from the reference map by orthology, which does not show that the pathway is active here.

## Reactions
  Trinitrotoluene => 4-Hydroxylamino-2,6-dinitrotoluene. Trinitrotoluene + 2 NADPH + 2 H+ <=> 4-Hydroxylamino-2,6-dinitrotoluene + 2 NADP+ + H2O (R08014, EC 1.-.-.-). Catalysed by N-ethylmaleimide reductase: BTD91_17045.
  Trinitrotoluene => 4-Hydroxylamino-2,6-dinitrotoluene. Trinitrotoluene + 2 NADH + 2 H+ <=> 4-Hydroxylamino-2,6-dinitrotoluene + 2 NAD+ + H2O (R08017, EC 1.-.-.-). Catalysed by N-ethylmaleimide reductase: BTD91_17045.
  Trinitrotoluene => 2-Hydroxylamino-4,6-dinitrotoluene. Trinitrotoluene + 2 NADH + 2 H+ <=> 2-Hydroxylamino-4,6-dinitrotoluene + 2 NAD+ + H2O (R08042, EC 1.-.-.-). Catalysed by N-ethylmaleimide reductase: BTD91_17045.

This pathway is Nitrotoluene degradation - Vibrio kanaloae.
KEGG pathway vka00633
Class: Metabolism > Xenobiotics biodegradation and metabolism
